Glycogen biosynthesis in Polaribacter pectinis

Class: Glycan biosynthesis. Proteins placed by automatic annotation (unreviewed entries).

Other members. Genes: glgB (H9W90_01010, A0A7G9LAT6)
